A KEGG organism pathway
Organism: Branchiostoma floridae (Florida lancelet) (Eukaryotes > Animals > other Chordates > Cephalochordates)
Derived from the reference map by orthology, which does not show that the pathway is active here.

## Interactions and regulation (reference wiring, genes placed by orthology)
Key: -> activation, -| inhibition, => induced expression, =| repressed expression, --- binding, -+- dissociation, ..> indirect effect, -/- lost interaction, ... state change.
118429076 [RAPTOR] --- 118430523 [MTOR]
118430523 [MTOR] --- 118429712 [MLST8]
the complex of 118429076 [RAPTOR] + 118430523 [MTOR] + 118429712 [MLST8] -| 118403708 [ATG13] (phosphorylation)
the complex of 118429076 [RAPTOR] + 118430523 [MTOR] + 118429712 [MLST8] -> 118428157 [IGBP1]
118428157 [IGBP1] -> 118411223 [PPP2C]
118411223 [PPP2C] -| 118403708 [ATG13] (dephosphorylation)
118409779 [PIK3C3] -> 1-Phosphatidyl-D-myo-inositol (phosphorylation)
118432047 [ATG10L] -> 118411982 [ATG12]
118423270 [ATG5] --- 118411982 [ATG12]
118427381 [ATG16L1] --- the complex of 118411982 [ATG12] + 118423270 [ATG5]
the complex of 118427381 [ATG16L1] + 118411982 [ATG12] + 118423270 [ATG5] -> 118417760 [GABARAP]/118430666 [GABARAP] (indirect effect)
the complex of 118427381 [ATG16L1] + 118411982 [ATG12] + 118423270 [ATG5] -> 118427776 [ATG3]
118427776 [ATG3] -> 118417760 [GABARAP]/118430666 [GABARAP]
118427414 [ATG4]/118431789 [ATG4] -> 118417760 [GABARAP]/118430666 [GABARAP]
118427414 [ATG4]/118431789 [ATG4] -| the complex of 118417760 [GABARAP]/118430666 [GABARAP] + Phosphatidylethanolamine
118415392 [ATG7] -> 118411982 [ATG12]; 118417760 [GABARAP]/118430666 [GABARAP]

## Genes
118429076: regulatory-associated protein of mTOR-like [K07204]
118430523: serine/threonine-protein kinase mTOR-like isoform X1 [K07203; EC 2.7.11.1]
118429712: target of rapamycin complex subunit lst8-like [K08266]
118403708: autophagy-related protein 13-like [K08331]
118428157: immunoglobulin-binding protein 1-like [K17606]
118411223: serine/threonine-protein phosphatase 2A catalytic subunit beta isoform [K04382; EC 3.1.3.16]
118424165: autophagy-related protein 9A-like [K17907]
118413818: autophagy-related protein 2 homolog B-like isoform X1 [K17906]
118428714: WD repeat domain phosphoinositide-interacting protein 2-like isoform X1 [K17908]
118405840: beclin-1-like isoform X1 [K08334]
118409779: phosphatidylinositol 3-kinase catalytic subunit type 3-like [K00914; EC 2.7.1.137]
118430302: phosphoinositide 3-kinase regulatory subunit 4-like isoform X1 [K08333; EC 2.7.11.1]
118411982: ubiquitin-like protein ATG12 [K08336]
118423270: autophagy protein 5-like isoform X1 [K08339]
118427381: autophagy-related protein 16-1-like isoform X1 [K17890]
118415392: ubiquitin-like modifier-activating enzyme ATG7 [K08337]
118432047: ubiquitin-like-conjugating enzyme ATG10 [K17888]
118427776: ubiquitin-like-conjugating enzyme ATG3 [K08343]
118417760: gamma-aminobutyric acid receptor-associated protein-like 2 [K08341]
118430666: gamma-aminobutyric acid receptor-associated protein [K08341]
118427414: cysteine protease ATG4A-like isoform X1 [K08342; EC 3.4.22.-]
118431789: cysteine protease ATG4D-like [K08342; EC 3.4.22.-]

This pathway is Autophagy - other - Branchiostoma floridae (Florida lancelet).
KEGG pathway bfo04136
Class: Cellular Processes > Transport and catabolism
